AMP biosynthesis via de novo pathway in Thermocatellispora tengchongensis

Class: Purine metabolism. Proteins placed by automatic annotation (unreviewed entries).

Sub-pathway: AMP from IMP
Step 1 of 2: adenylosuccinate synthase (EC 6.3.4.4). Genes: purA (HNP84_000620, A0A840NUK5)
  IMP + L-aspartate + GTP = N(6)-(1,2-dicarboxyethyl)-AMP + GDP + phosphate + 2 H(+) [RHEA:15753]
Step 2 of 2: adenylosuccinate lyase (EC 4.3.2.2). Genes: HNP84_006801 (A0A840PDI2)
  (2S)-2-[5-amino-1-(5-phospho-beta-D-ribosyl)imidazole-4-carboxamido]succinate = 5-amino-1-(5-phospho-beta-D-ribosyl)imidazole-4-carboxamide + fumarate [RHEA:23920]
  N(6)-(1,2-dicarboxyethyl)-AMP = fumarate + AMP [RHEA:16853]
